miR-182 (seed UUGGCAA)
Macaca mulatta, TargetScanHuman 8.0

Members: mml-miR-182 UUUGGCAAUGGUAGAACUCACA

Method: default predictions from seed matches in 3' UTRs; a lower score predicts stronger repression; sites lie in this species' sequence aligned to the human 3' UTR, and genes are matched by the human symbol

Cumulative weighted context++ score -0.4 or lower (178):
EGR3, FTSJ2, RAB6B, FAM133A, GPR135, PALLD, FAM171A1, TMEM47, ARF4, AC012215.1, JMJD1C, EOMES, SLC39A9, SELENOI, USP13, NTNG1, EGLN1, EBF3, ARHGEF12, NCALD, FAM78A, MYRIP, PHF21B, ABHD17B, FLJ00388,
HBEGF, CD164, FLOT1, SPIN1, MITF, WDR45, ZFP36L1, DENR, SLC5A3, GABRB1, ROCK1, FZD3, FRS2, SATB2, CFL1, OSBPL2, S100PBP, PRKACB, SLC1A1, GLB1L, RAPGEF5, GXYLT1, PC, GPC1, HAS2,
KLHL31, PREPL, SH3GLB2, RALB, YWHAG, PRAF2, CHIC1, LHX1, DUSP22, SLC35G1, NPTX1, ARHGEF3, ZNF697, RGS17, BOD1L2, SMIM13, ADGRL2, ARHGAP6, TMEM218, CORO1C, RAC1, RAB27A, RASA1, WIPI2, CHMP2B,
GAD2, RASA2, ZC3H15, CHMP1A, CLPTM1L, PDE7B, MRTFB, PCNX, FBXW7, LIN28A, UBE2Q2, ADD3, TMEM145, SCML4, APBA2, TAF15, GJA3, CUL5, SH3BP5, SC5D, NUP62CL, DCUN1D1, VLDLR, TMEM115, SGMS2,
CACNB4, TRIM52, AEBP2, TSNAX, ST6GALNAC3, FOXQ1, KCTD2, TNFAIP8, DGKH, PLPPR4, SHC4, INSIG2, ACTR2, SH3BGRL, LPP, NCKAP1, SPIN3, SETD7, MAP1LC3B, TMEM50B, YES1, AK3, NUAK1, SRSF6, STK17A,
TPD52, PAN2, PLCE1, SP3, ATF7IP, INTS13, MFAP3, VAMP3, RECK, RARG, DSG2, RD3, NT5DC3, SPTSSB, DTNBP1, UNC13C, ELMO1, CNNM3, SNX30, PPP1R1C, PCDH8, FOXF2, ADCY6, TNS3, NAGPA,
DAB1, ZFAND4, ZFC3H1, CELF6, BCL2L12, PP13439, EVX2, PTP4A1, GLRA3, LRCH2, CTTN, COPS5, WHR1, AF196779.12, ADRA2C, GRIK3, SLC16A9, MTERF3, CEP83, OSBPL10, TRIQK, CAMK2N1, RNF222, CRISP3, SLC39A1,
AS3MT, PAIP2, PDGFRA

Score from -0.4 to -0.2 (474):
AC003102.1, AC079210.1, ACAA2, ACER3, ACVR1, ADAM10, ADAMTS18, ADGRB3, ADK, AHCYL1, AJUBA, ALDH1B1, AMN1, AMPH, ANGPTL1, ANK3, ANKRD27, ANKRD44, ANKRD52, ANP32B, AP3M1, APLN, APPL1, ARCN1, ARID2,
ARMC1, ASCC1, ATOH8, ATP1B3, AVPI1, BAG4, BCAT2, BCL10, BCL2, BDNF, BHLHE22, BNC2, BNIP3, BOD1L1, BRPF3, C2CD2, C2CD5, C7orf60, CACNA2D1, CALCR, CAMKK2, CAMSAP2, CASP2, CBFA2T3, CBLN4,
CBR4, CBX2, CCDC117, CCDC88A, CCDC92, CCND2, CCND3, CCNJ, CCNY, CD47, CDC37, CDC42BPA, CEBPA, CELF1, CELF2, CENPP, CEP128, CERS2, CHAMP1, CHMP7, CHST1, CHST11, CIAPIN1, CITED2, CLIC5,
CLLU1, CLOCK, CNN3, CNOT6L, CNTN1, COG3, COL25A1, CRACD, CREB1, CRKL, CSRNP3, CTDSP1, CTDSP2, CYB561, CYCS, CYRIB, CYYR1, DAAM1, DAB2IP, DAZAP2, DCAF12, DCBLD1, DCUN1D3, DCX, DDAH1,
DDTL, DENND6A, DGCR2, DICER1, DIXDC1, DKK2, DNAAF9, DNAJC30, DOCK4, DOCK9, DOK4, DPY19L3, DR1, DRGX, DSCAM, DTD2, DUSP1, EBF1, EEA1, EFNA5, EFNB2, EIF3A, EIF3J, EIF4EBP2, EIF5,
ELAPOR2, ELAVL4, ELL, ELL2, EPAS1, EPHX3, ESYT1, ETF1, ETV3, EVI5, F13A1, FAM107A, FAM110B, FAM167A, FAM222B, FAM73A, FAM8A1, FBXW11, FEM1B, FEM1C, FGF14, FGF9, FMR1, FNBP1, FOXN2,
FOXO1, FOXO3, FOXRED2, FRMD4A, FST, FUT9, FXR1, FYTTD1, GCNT1, GDF6, GDNF, GIT2, GK, GMFB, GNA13, GNAQ, GPR22, GPRASP2, GRB2, GRHL2, GRM5, HECW2, HES1, HIF1AN, HMGCLL1,
HOOK3, HOXA9, HSPA13, IGDCC3, IGF1R, INIP, INSL5, INSM2, INTS6, ISL1, ITPR1, ITSN2, JAZF1, KCMF1, KCNC3, KCNJ14, KCNJ5, KCNJ6, KCNMB2, KDELR1, KHDC4, KIAA0087, KIAA0513, KIAA1217, KIF5A,
KLF13, KLF15, KLF7, KLHDC10, KLHL18, KLHL2, KLHL7, KPNA3, L1CAM, LASP1, LCA5, LGI1, LHX3, LMOD1, LMTK1, LRIG2, LRP10, LRRC4, LRRC7, LSM14A, MAF, MAGEL2, MAK, MAPK1IP1L, MAPRE2,
MBLAC2, MCFD2, MCM9, ME2, MECOM, MED1, MED14, MEF2C, MEIS2, MEOX1, MET, MGAT5, MISP, MLX, MMD, MOB1B, MPP1, MTCH2, MTSS1, MYB, MYCBP2, MYO19, MYO1C, MYO1D, NABP1,
NCOA4, NDRG1, NEXMIF, NKX2-2, NMT2, NOVA2, NPTX2, NR4A3, NRCAM, NRN1, NRSN1, NSG2, NTN4, NUMB, NUP50, NXT2, OGDH, ONECUT2, ORC5, OSTF1, OXSR1, PABPC1L2B, PAFAH1B1, PAIP1, PAN3,
PAQR5, PARM1, PAX5, PBX2, PBX3, PCDH18, PCGF3, PCGF5, PCMT1, PDE7A, PDPN, PDZD4, PDZD8, PFN1, PGAP4, PGRMC2, PHAF1, PHF21A, PHYHIPL, PIK3R1, PIP5K1B, PIRT, PLEKHA7, PLEKHA8, POLR3G,
PPM1F, PPM1L, PPP1R13B, PPP1R2, PPP1R9B, PPP3CA, PPP3R1, PRELID3B, PRKCE, PRKD1, PRPS2, PRR3, PRRG3, PRRT3, PRRX1, PRUNE2, PTAR1, PTGR3, PTPRG, PURA, QKI, RAB11FIP5, RAB2A, RAB9B, RAD23B,
RAD51, RALGPS1, RAPGEF4, RAVER2, RBM5, RCC2, REEP1, RETREG1, REV1, RFTN1, RHOBTB1, RHOJ, RHOQ, RIC3, RMND5A, RND3, RNF112, RNF130, RNF144B, RNF152, RNF207, ROBO1, RP1-170O19.20, RP11-181C3.1, RPRD1B,
RPS6KA6, RTN4, RUNDC3B, RWDD2A, RWDD4, SALL4, SBDS, SCUBE3, SEPHS1, SEPTIN9, SERINC1, SESN2, SFR1, SH3BP4, SH3KBP1, SH3PXD2B, SHOC2, SIK1, SIRAL2, SKIL, SLAIN2, SLC1A2, SLC25A10, SLC25A16, SLC25A51,
SLC30A1, SLC30A7, SLC33A1, SLC35A1, SLC35A2, SLC35C1, SLC6A9, SLC9A2, SLCO3A1, SMAD1, SMAD7, SMIM14, SNAP23, SNX17, SNX22, SNX4, SOX11, SOX2, SP8, SPAG1, SPAST, SPATS2L, ST8SIA1, ST8SIA3, STAG1,
STK26, STMND1, STOX2, SV2C, SYNCRIP, SYNGR2, SYPL1, TAF4, TAPT1, TARBP1, TBR1, TCF19, TCF7L2, TECTB, THBS1, THBS2, TMED2, TMEM106A, TMEM150C, TMEM170B, TMEM198, TMOD2, TNFSF11, TNPO1, TNS1,
TOB1, TOPBP1, TOX3, TP53INP2, TPST2, TRABD2B, TRIB3, TRIM71, TRPC4AP, TSKU, TSPAN4, TSPAN9, TUT4, UBE2D4, UBE2R2, UBE2W, UCK2, UQCC6, USP5, USP6, USP6NL, VANGL2, VAT1, VAT1L, VPS26B,
WASF2, WDR5, WDR82, XPR1, YAF2, YWHAE, ZBTB37, ZBTB41, ZBTB7A, ZC3H10, ZCCHC14, ZCCHC3, ZFAND5, ZFP30, ZHX2, ZIC3, ZMPSTE24, ZNF189, ZNF280B, ZNF398, ZNF451, ZNF704, ZNRF1, ZZEF1

Score weaker than -0.2, or not scored (653):
MCTP2, PPP1R13L, OPHN1, ZIC2, SOCS5, GALNT2, PRKAR2A, ADGRL3, AREL1, VCL, SPSB4, CDC42BPG, SH3BGRL2, CREG2, RGS5, CLCN5, PYGO2, PHLPP2, DYNC1I1, DDHD1, CTC-432M15.3, MIDEAS, GAB2, WNK2, TTBK2,
HDAC2, RDX, SESN3, MAN1A2, B4GALNT1, ATP9A, SLC6A6, DERL1, SLC43A2, ARHGDIA, ARID3A, ERC1, IRF6, UNC5D, NSD1, CEP41, C8orf44-SGK3, PPIL6, VGLL3, FBXO17, STK35, BPNT2, IKZF3, NIPA1, LUZP1,
UPRT, SKAP2, DMAC2L, SLC2A8, UTP25, INSIG1, DHX36, CALN1, DMXL1, BICD2, SLC39A13, TMEM86A, TMEM67, GRID1, LAMC1, TMEM245, NAMPT, NHLRC3, FUT4, TENM4, C6orf211, GCC1, ZFP3, BORCS7, HNF4A,
ABCA2, AP5M1, NFIC, SMG5, ATG7, WNT2B, BRWD3, EYA3, RIMBP2, WASL, PDK4, BMP2, MAP4K2, SLFN12, KCNJ13, PTPN4, NFX1, PHF20, TP53INP1, CYB5B, MAP1B, EPHB1, NUP37, CEP250, NUFIP2,
RNF208, N4BP1, ATXN1, ENY2, IMPG2, KIAA1549, BMP2K, POU2F1, ADAM19, CACNA1B, KPNA1, TNKS2, GRIA1, ABLIM1, MAPRE1, ESCO1, DCAF10, PACS2, KDM6A, GRID2, PPP1R12B, CBX7, FBN1, HNF4G, TOX2,
PTGER3, BHLHE41, SDC2, CFAP44, TEX2, SOCS7, RAB3B, RAB19, RIMS3, CNR1, IER5L, UBXN10, RBM48, FN1, RPH3A, ETNK2, PRR11, NFASC, UNC13A, SOX6, GIT1, REPS2, RALGAPB, DST, ELK4,
ABTB3, ABCE1, ATXN7, AL590483.1, DENND2C, SCARB2, OCRL, ARFGEF3, PHF12, DOCK11, MORC3, SYNE2, CASD1, CYLD, ANKIB1, LDB3, TAF4B, ADAM22, MINDY3, PAX6, SH3RF2, ATXN1L, ERLIN1, FOXP2, CYP1B1,
TIAM1, H6PD, TXNL1, BACE2, ABHD2, MEF2D, CDK1, DHCR24, GTPBP1, GUCY1A2, GRPEL2, FAM53C, SEMA6D, TOX, FRMD5, SPATA13, MACIR, S1PR2, ZC3H6, RAB10, OTUD6B, RABIF, LIPG, INSR, KIF19,
ANTXR2, NHS, RNF183, RAB23, HDAC9, SMCR8, GNE, BMPER, RICTOR, LIMS1, GJC1, IVNS1ABP, SPCS1, DMRT3, PLXNA3, TGFBR2, EVI5L, LRRC8C, SEZ6L2, RCAN3, U2SURP, ABHD13, NIPBL, IL5RA, NAP1L1,
RGS7BP, SLC18A2, SPEN, FOXK2, SLC23A2, SLC24A2, C7orf41, KAT7, ARL4C, SLC8A1, TP73, RIMKLA, ACADSB, SLC4A8, PHLDB1, MAP2K6, PHIP, ZNF706, AGO4, RAB35, ANLN, MYT1L, SNX18, PNPLA4, DCP2,
FNDC3B, SMARCA5, ASAP1, METTL8, NID1, FAM13A, WIPF1, SAP30L, SCN9A, PPP3R2, SIK2, LDLRAP1, FNBP1L, CDC73, NUDT21, CCSER1, KLHL38, RHPN2, PLD1, PABIR1, RTTN, MMP16, CRISPLD2, TRIM66, TFAP2B,
PLCG1, TACC1, HHIP, GPR158, ANKHD1-EIF4EBP3, HSDL1, OGFRL1, MTDH, CNPY3, RPL36A-HNRNPH2, SCN2A, TRMT1L, SGOL1, CEP76, PDE11A, MRAS, RAB3C, GRIK4, GMPS, FHL1, FLNB, LIMCH1, PKN2, SLC4A1, SGK3,
SLC7A8, KPNB1, RADIL, S1PR1, DENND5B, PRR14L, JAKMIP2, CNIH4, NLGN2, KLHL13, SLITRK4, ZBTB20, CD96, ACER2, WSB1, PRKACA, MCM10, RAB3GAP2, EI24, LOC697670, PPP1R9A, TTYH3, CHST10, DYNC1LI2, ABL2,
TRIO, ABHD5, NNMT, CHL1, LMNB2, PFKM, STK17B, GPATCH2, CLSTN2, KCNA2, TRIM8, GSPT1, PVRL3, PHF20L1, WDR76, EML5, SFXN5, UBE2F, DLGAP2, SORT1, CDC27, RERE, PAFAH1B2, PI4K2A, DUSP4,
CMTM7, HDAC7, PDZD2, LCOR, CTDP1, POMGNT1, HYCC2, TBL1X, AMOTL2, IGF2BP1, LMCD1, SPRY3, GID4, GCNT4, RAB22A, SLC7A14, KCNK10, SAR1B, FOXN3, ESRRG, TUBD1, FBXO33, AAK1, AMMECR1L, ITGB8,
ABCD2, CERS6, VEZT, C2orf71, GABBR1, SPPL2A, LMTK2, SAMD4A, FKBP15, LARP1, NSD2, EIF2S1, POU3F3, KCNN3, MYADM, PLEKHG3, ATP8A1, IRS4, CDH20, SHANK2, MYO9A, ZNF24, SOWAHB, AZIN1, ARHGAP29,
PRDM16, EIF4EBP3, RHD, WDR47, BRWD1, SOX5, KDM5A, PLOD2, CDK18, MOB3B, CASTOR2, PSME4, KCTD7, BICD1, CREB3L1, ASPNAT, BCL11B, C13H2orf68, ARID4A, GPR173, ZNF496, APOB, COL13A1, ADCY2, KDM2B,
KCTD16, CRTC1, ERO1B, EP300, MAP3K3, SLC22A23, SSH1, AGO3, GPHN, SWAP70, PDK3, SCN8A, UBE3C, COL4A4, ATAD2B, IKZF1, IQSEC2, TSHR, DIO2, SEMA5A, FBXO42, OTC, TBXA2R, YIPF4, ZDHHC5,
C1orf95, CDS2, PLEKHM1, FAM168A, SDC1, PHF13, MAGI1, ZHX1, SLC44A2, KMT2A, CELSR1, CLCN6, DNAL1, EPHA7, ELAVL2, ERG, ZFP36L2, FBXL4, GATA6, RNF44, CGGBP1, TMOD1, FYCO1, LOC695935, RALGDS,
ZNF532, UBN2, MAPK1, ZHX3, TEAD1, AHR, HSBP1, UBXN7, SNX29, ADAT2, ADGRL1, STAM2, MCMBP, FBXO41, GAPVD1, NOP9, FOSL2, TMEM203, C9orf72, UBASH3B, USP15, GPRIN3, PLCB4, DDI2, BACH2,
DNAJB9, ZNF292, FHIP2B, IFFO2, EPB41L4B, ADGRA2, SCN1A, UBE2K, KLHL8, USP44, BMPR1B, UNKL, PPP4R2, LOC106994967, INPP4A, XKR4, CACNA2D2, CNGA3, QSER1, PDXDC1, TXNRD1, BABAM2, RTL6, ACVR2A, SPRY4,
C1orf198, CEP85L, NSG1, TMEM127, VAV2, BPTF, IPO9, EPHA3, DEPTOR, GPRC5A, MED12L, SREK1, PAPPA, JADE2, CA10, ZEB2, DYRK2, BEND4, GALNT5, TLN1, CAPN7, RAPGEF6, LOC114674875, AGO1, C12orf79,
PPP1R12A, SF3B3, STK38, SCN3A, THAP1, EXT1, ZBED3, TMEM178B, C2orf69, GAN, NRF1, PRDM1, ASXL3, NMT1, CSE1L, CHMP1B, SLC26A9, MLLT1, FAM151B, RNF217, NUDT3, PCSK5, KCNH5, NF1, SLC30A10,
RALGPS2, TSC22D2, IRF2BPL, PLCL1, RACK1, TCP11L2, EIF3H, ASB6, GNAI3, PLAG1, SPRTN, SPTBN2, TMEM68, ZNF827, RNF4, EIF5A2, ST3GAL2, PPP1R11, CADM1, PRC1, SS18L1, CNOT2, ANXA11, EIF2AK2, SHROOM4,
CDK6, GXYLT2, CREB3L2, UBE2L3, STARD13, SLC35B4, PARPBP, B4GALT6, RRAGD, COL5A1, IGSF10, LHFPL2, WWC2, TAOK1, SH3BGRL3, B3GALT1, CNOT6, FARP1, USP24, LRP1B, KIF3B, GRAMD1B, SOS1, TLCD2, SLC4A7,
PPM1A, IGSF3, ATG16L1, C1GALT1, ALDH6A1, NDNF, DPYSL5, SLC30A9, MYD88, PNISR, PRP4K, PIAS1, SURF2, ZC2HC1C, INO80D, RSU1, PDHB, MTARC1, C6orf106, CNNM2, CADM2, GPR85, DONSON, FIGN, ATXN3,
TSPAN14, ARRDC3, CPEB1
